One subsystem of EMBL GEMs Starkeya novella DSM 506, a genome-scale metabolic model of Starkeya novella DSM 506: 15 reactions and 20 genes.
The model file names no subsystems; reactions are grouped by the subsystem or pathway that their identifiers have in BiGG, VMH, KEGG or MetaCyc, so a group may be only a fragment of its pathway.

- ATP + Alpha-D-Ribose 5-phosphate ⇌ AMP + H+ + 5-Phospho-alpha-D-ribose 1-diphosphate in the cytosol. Phosphoribosylpyrophosphate synthetase (EC 2.7.6.1), encoded by WP_013166010.1 or WP_013166015.1 or WP_013167268.1.
- ATP + 5-Phospho-alpha-D-ribose 1-diphosphate → Diphosphate + 1-(5-Phosphoribosyl)-ATP in the cytosol. ATP phosphoribosyltransferase (EC 2.4.2.17), encoded by WP_013169214.1.
- H2O + 1-(5-Phosphoribosyl)-ATP → H+ + Diphosphate + 1-(5-Phosphoribosyl)-AMP in the cytosol. Phosphoribosyl-ATP pyrophosphatase (EC 3.6.1.31), encoded by WP_013166821.1 or WP_013168602.1.
- H2O + 1-(5-Phosphoribosyl)-AMP → 1-(5-Phosphoribosyl)-5-[(5-phosphoribosylamino)methylideneamino]imidazole-4-carboxamide in the cytosol. Phosphoribosyl-AMP cyclohydrolase (EC 3.5.4.19), encoded by WP_013166821.1 or WP_013168602.1.
- 1-(5-Phosphoribosyl)-5-[(5-phosphoribosylamino)methylideneamino]imidazole-4-carboxamide ⇌ 5-[(5-phospho-1-deoxyribulos-1-ylamino)methylideneamino]-1-(5-phosphoribosyl)imidazole-4-carboxamide in the cytosol. 1-(5-phosphoribosyl)-5-[(5-phosphoribosylamino)methylideneamino)imidazole-4-carboxamide isomerase (EC 5.3.1.16), encoded by WP_013168600.1 or WP_041781961.1.
- L-Glutamine + 5-[(5-phospho-1-deoxyribulos-1-ylamino)methylideneamino]-1-(5-phosphoribosyl)imidazole-4-carboxamide → 5-Amino-1-(5-Phospho-D-ribosyl)imidazole-4-carboxamide + D-erythro-1-(Imidazol-4-yl)glycerol 3-phosphate + L-Glutamate + H+ in the cytosol. Imidazole-glycerol-3-phosphate synthase (EC 4.1.3.-), encoded by WP_013168599.1 and WP_013168601.1.
- D-erythro-1-(Imidazol-4-yl)glycerol 3-phosphate → H2O + 3-(Imidazol-4-yl)-2-oxopropyl phosphate in the cytosol. Imidazoleglycerol-phosphate dehydratase (EC 4.2.1.19), encoded by WP_013168597.1.
- L-Glutamate + 3-(Imidazol-4-yl)-2-oxopropyl phosphate → 2-Oxoglutarate + L-Histidinol phosphate in the cytosol. Histidinol-phosphate transaminase (EC 2.6.1.9), encoded by WP_013168246.1.
- H2O + L-Histidinol phosphate → L-Histidinol + Phosphate in the cytosol. Histidinol-phosphatase (EC 3.1.3.15), encoded by WP_041783454.1.
- H2O + L-Histidinol + 2 NAD+ → 3 H+ + L-Histidine + 2 NADH in the cytosol. Histidinol dehydrogenase (EC 1.1.1.23), encoded by WP_013164971.1 or WP_013165053.1.
- L-Histidine → Ammonium + Urocanate in the cytosol. Histidase r (EC 4.3.1.3), encoded by WP_013168339.1.
- H2O + Urocanate → 4-Imidazolone-5-propanoate in the cytosol. Urocanase (EC 4.2.1.49), encoded by WP_013168341.1.
- H2O + 4-Imidazolone-5-propanoate → H+ + N-Formimidoyl-L-glutamate in the cytosol. Imidazolonepropionase (EC 3.5.2.7), encoded by WP_013168338.1.
- 2 H+ + H2O + N-Formimidoyl-L-glutamate → Ammonia + N-Formyl-L-glutamate in the cytosol. FORGLUIH (EC 3.5.3.13), encoded by WP_013168337.1.
- H2O + N-Formyl-L-glutamate → Formate + L-Glutamate + 2 H+ in the cytosol. N-Formyl-L-glutamate amidohydrolase (EC 3.5.1.68), encoded by WP_013168340.1.

Subsystem: Histidine metabolism